Styrene degradation - Geothrix sp. PMB-07
KEGG pathway gep00643
Organism: Geothrix sp. PMB-07 (Prokaryotes > Bacteria > Acidobacteriota > Geothrix)
The steps and any description are KEGG's general ones. This genome's genes are matched to them by orthology.
Only part of this genome's gene assignments is listed here.
Class: Metabolism > Xenobiotics biodegradation and metabolism

## Reactions
  Acrylamide => Acrylic acid. Acrylic acid + Ammonia <=> Acrylamide + H2O (R05551, EC 3.5.1.4). Catalysed by amidase: Q9293_05485.
  2-Phenylacetamide => Phenylacetic acid. 2-Phenylacetamide + H2O <=> Phenylacetic acid + Ammonia (R02540, EC 3.5.1.4). Catalysed by amidase: Q9293_05485.
